Cyanoamino acid metabolism - Clostridium estertheticum
KEGG pathway ceu00460
Organism: Clostridium estertheticum (Prokaryotes > Bacteria > Clostridia > Clostridium)
Projected from a reference pathway through KEGG orthologs, so not all of it need apply to this organism.
Class: Metabolism > Metabolism of other amino acids

## Reactions
* L-Asparagine => L-Aspartate. L-Asparagine + H2O <=> L-Aspartate + Ammonia (R00485, EC 3.5.1.1). Catalysed by L-asparaginase: A7L45_13320.
* Dhurrin => (S)-4-Hydroxymandelonitrile. Dhurrin + H2O <=> (S)-4-Hydroxymandelonitrile + beta-D-Glucose (R10035, EC 3.2.1.21). Catalysed by beta-glucosidase: A7L45_08750; beta-glucosidase: A7L45_06570.
* Glycine <=> L-Serine. 5,10-Methylenetetrahydrofolate + Glycine + H2O <=> Tetrahydrofolate + L-Serine (R00945, EC 2.1.2.1). Catalysed by glycine hydroxymethyltransferase: A7L45_11640.
* Prunasin => Mandelonitrile. Prunasin + H2O <=> Mandelonitrile + D-Glucose (R02558, EC 3.2.1.21). Catalysed by beta-glucosidase: A7L45_08750; beta-glucosidase: A7L45_06570.
* Amygdalin => Prunasin. Prunasin + D-Glucose <=> Amygdalin + H2O (R02985, EC 3.2.1.21). Catalysed by beta-glucosidase: A7L45_08750; beta-glucosidase: A7L45_06570.
* Lotaustralin => (2R)-2-Hydroxy-2-methylbutanenitrile. Lotaustralin + H2O <=> (2R)-2-Hydroxy-2-methylbutanenitrile + beta-D-Glucose (R10039, EC 3.2.1.21). Catalysed by beta-glucosidase: A7L45_08750; beta-glucosidase: A7L45_06570.
* Linamarin => Acetone cyanohydrin. Linamarin + H2O <=> Acetone cyanohydrin + beta-D-Glucose (R10040, EC 3.2.1.21). Catalysed by beta-glucosidase: A7L45_08750; beta-glucosidase: A7L45_06570.
